Lipids in Saccharomonospora azurea NA 128
Subsystem of EMBL GEMs Saccharomonospora azurea NA 128, a genome-scale metabolic model of Saccharomonospora azurea NA 128. It holds 6 reactions and 6 genes.
The model file names no subsystems; reactions are grouped by the subsystem or pathway that their identifiers have in BiGG, VMH, KEGG or MetaCyc, so a group may be only a fragment of its pathway.

- Acetyl-CoA + Decanoyl CoA <-> 3-Oxododecanoyl-CoA + CoA in the cytosol. Acetyl CoA C acyltransferase  decanoyl CoA (EC 2.3.1.16), encoded by WP_005440950.1.
- Acetyl-CoA + Dodecanoyl CoA n C120CoA <-> 3-Oxotetradecanoyl-CoA + CoA in the cytosol. Acetyl CoA C acyltransferase  dodecanoyl CoA, encoded by WP_005440950.1.
- O2 + 2 2-Methylbutanoyl-CoA -> 2 H2O + 2 Trans-2-Methylbut-2-enoyl-CoA in the cytosol. Acyl CoA dehydrogenase  2 methylbutnoyl CoA (EC 1.3.99.2), encoded by WP_005438066.1 or WP_005440624.1.
- NAD+ + Decanoyl CoA <-> Trans-Dec-2-enoyl-CoA + H+ + NADH in the cytosol. Acyl CoA dehydrogenase  decanoyl CoA (EC 1.1.1, 1.3.99.3), encoded by WP_005440352.1.
- NAD+ + Dodecanoyl CoA n C120CoA <-> H+ + NADH + Trans Dodec 2 enoyl CoA in the cytosol. Acyl CoA dehydrogenase  dodecanoyl CoA, encoded by WP_005440352.1.
- Acetyl-CoA + 17 H+ + 6 Malonyl-CoA + 12 NADPH -> 6 CO2 + 7 CoA + 5 H2O + 12 NADP+ + Tetradecanoate (n-C14:0) in the cytosol. B-ketoacyl synthetase (n-C14:0) (EC 2.3.1.41), encoded by WP_005438068.1 and WP_005438754.1.

Genes: WP_005440950.1, WP_005438066.1, WP_005440624.1, WP_005440352.1, WP_005438068.1, WP_005438754.1